A KEGG organism pathway
Organism: Micrococcus terreus (Prokaryotes > Bacteria > Actinomycetota > Micrococcus)
Projected from a reference pathway through KEGG orthologs, so not all of it need apply to this organism.

Reactions
- Dolichyl phosphate D-mannose + [Protein]-L-serine <=> Dolichyl phosphate + G13027 (R07620, EC 2.4.1.109). Catalysed by dolichyl-phosphate-mannose-protein mannosyltransferase: R3I42_00465.

Name of this pathway: Other types of O-glycan biosynthesis - Micrococcus terreus
KEGG pathway mteu00514
Class: Metabolism > Glycan biosynthesis and metabolism
